Mycolic acid biosynthesis - Marinomonas foliarum
KEGG pathway mfoi00074
Organism: Marinomonas foliarum (Prokaryotes > Bacteria > other Gammaproteobacteria > Marinomonas)
Genes are placed on KEGG's reference pathway by orthology. The organism may not use every step.
Class: Metabolism > Lipid metabolism

Reactions
- Malonyl-CoA + Acyl-carrier protein => Malonyl-[acyl-carrier protein]. Malonyl-CoA + Acyl-carrier protein <=> CoA + Malonyl-[acyl-carrier protein] (R01626, EC 2.3.1.39). Catalysed by [acyl-carrier-protein] S-malonyltransferase: fabD (JSY38_00070).
- Apo-[acyl-carrier protein] => Acyl-carrier protein. CoA + Apo-[acyl-carrier protein] <=> Adenosine 3',5'-bisphosphate + Acyl-carrier protein (R01625, EC 2.7.8.7). Catalysed by holo-[acyl-carrier protein] synthase: JSY38_04750; enterobactin synthetase component D / holo-[acyl-carrier protein] synthase: JSY38_03030.

Other genes on the map
- acpP (JSY38_00080): acyl carrier protein [K02078]
